# Phenazine biosynthesis - Piscinibacterium candidicorallinum
KEGG pathway pcaz00405
Organism: Piscinibacterium candidicorallinum (Prokaryotes > Bacteria > Betaproteobacteria > Piscinibacterium)
Derived from the reference map by orthology, which does not show that the pathway is active here.
Only part of this genome's gene assignments is listed here.
Class: Metabolism > Biosynthesis of other secondary metabolites

Reactions:
Chorismate => Anthranilate. Chorismate + L-Glutamine <=> Anthranilate + Pyruvate + L-Glutamate (R00986, EC 4.1.3.27). Catalysed by anthranilate synthase component I: trpE (ACMDW7_15805).
